One subsystem of EMBL GEMs Knoellia flava TL1, a genome-scale metabolic model of Knoellia flava TL1: 97 reactions and 40 genes.
The model file names no subsystems; reactions are grouped by the subsystem or pathway that their identifiers have in BiGG, VMH, KEGG or MetaCyc, so a group may be only a fragment of its pathway.

1. 3-oxoacyl-[acyl-carrier-protein] reductase (n-C4:0), EC 1.1.1.100
   Acetoacetyl-ACP + H+ + Nicotinamide adenine dinucleotide phosphate - reduced <-> (3R)-3-Hydroxyacyl-[acyl-carrier protein] + Nicotinamide adenine dinucleotide phosphate  (cytosol)
   Genes: WP_035945523.1 or WP_035947212.1 or WP_035947580.1 or WP_035950247.1

2. 3-hydroxyacyl-[acyl-carrier-protein] dehydratase (n-C4:0), EC 4.2.1.58
   (3R)-3-Hydroxyacyl-[acyl-carrier protein] -> But-2-enoyl-[acyl-carrier protein] + H2O  (cytosol)

3. Enoyl-[acyl-carrier-protein] reductase (NADPH) (n-C4:0), EC 2.3.1.86
   But-2-enoyl-[acyl-carrier protein] + H+ + Nicotinamide adenine dinucleotide phosphate - reduced -> Butyryl-ACP (n-C4:0ACP) + Nicotinamide adenine dinucleotide phosphate  (cytosol)

4. 3-oxoacyl-[acyl-carrier-protein] synthase (n-C6:0), EC 2.3.1.86
   Butyryl-ACP (n-C4:0ACP) + H+ + Malonyl-[acyl-carrier protein] -> 3-Oxohexanoyl-[acyl-carrier protein] + Acyl carrier protein + CO2  (cytosol)
   Genes: WP_035946102.1 or WP_052117406.1

5. 3-oxoacyl-[acyl-carrier-protein] reductase (n-C6:0), EC 2.3.1.86
   3-Oxohexanoyl-[acyl-carrier protein] + H+ + Nicotinamide adenine dinucleotide phosphate - reduced <-> (R)-3-Hydroxyhexanoyl-[acyl-carrier protein] + Nicotinamide adenine dinucleotide phosphate  (cytosol)
   Genes: WP_035945523.1 or WP_035947212.1 or WP_035947580.1 or WP_035950247.1

6. 3-hydroxyacyl-[acyl-carrier-protein] dehydratase (n-C6:0), EC 4.2.1.59
   (R)-3-Hydroxyhexanoyl-[acyl-carrier protein] -> H2O + Trans-Hex-2-enoyl-[acyl-carrier protein]  (cytosol)

7. Enoyl-[acyl-carrier-protein] reductase (NADH) (n-C6:0), EC 2.3.1.-
   H+ + Nicotinamide adenine dinucleotide - reduced + Trans-Hex-2-enoyl-[acyl-carrier protein] -> Hexanoyl-ACP (n-C6:0ACP) + Nicotinamide adenine dinucleotide  (cytosol)

8. 3-oxoacyl-[acyl-carrier-protein] synthase (n-C8:0), EC 2.3.1.86
   H+ + Hexanoyl-ACP (n-C6:0ACP) + Malonyl-[acyl-carrier protein] -> 3-Oxooctanoyl-[acyl-carrier protein] + Acyl carrier protein + CO2  (cytosol)
   Genes: WP_035946102.1 or WP_052117406.1

9. 3-oxoacyl-[acyl-carrier-protein] reductase (n-C8:0), EC 2.3.1.86
   3-Oxooctanoyl-[acyl-carrier protein] + H+ + Nicotinamide adenine dinucleotide phosphate - reduced <-> (R)-3-Hydroxyoctanoyl-[acyl-carrier protein] + Nicotinamide adenine dinucleotide phosphate  (cytosol)
   Genes: WP_035945523.1 or WP_035947212.1 or WP_035947580.1 or WP_035950247.1

10. Acyl-[acyl-carrier-protein] synthetase (n-C14:0), EC 6.2.1.20
   Acyl carrier protein + ATP + Tetradecanoate (n-C14:0) -> AMP + Myristoyl-ACP (n-C14:0ACP) + Diphosphate  (cytosol)

11. 3-oxoacyl-[acyl-carrier-protein] synthase (n-C16:0), EC 2.3.1.86
   H+ + Malonyl-[acyl-carrier protein] + Myristoyl-ACP (n-C14:0ACP) -> 3-Oxohexadecanoyl-[acyl-carrier protein] + Acyl carrier protein + CO2  (cytosol)
   Genes: WP_035946102.1 or WP_052117406.1

12. 3-oxoacyl-[acyl-carrier-protein] reductase (n-C16:0), EC 2.3.1.86
   3-Oxohexadecanoyl-[acyl-carrier protein] + H+ + Nicotinamide adenine dinucleotide phosphate - reduced <-> R-3-hydroxypalmitoyl-[acyl-carrier protein] + Nicotinamide adenine dinucleotide phosphate  (cytosol)
   Genes: WP_035945523.1 or WP_035947212.1 or WP_035947580.1 or WP_035950247.1

13. 3-hydroxyacyl-[acyl-carrier-protein] dehydratase (n-C16:0), EC 4.2.1.59
   R-3-hydroxypalmitoyl-[acyl-carrier protein] -> H2O + Trans-Hexadec-2-enoyl-[acyl-carrier protein]  (cytosol)

14. Enoyl-[acyl-carrier-protein] reductase (NADPH) (n-C16:0), EC 1.3.1.10
   H+ + Nicotinamide adenine dinucleotide phosphate - reduced + Trans-Hexadec-2-enoyl-[acyl-carrier protein] -> Nicotinamide adenine dinucleotide phosphate + Palmitoyl-ACP (n-C16:0ACP)  (cytosol)

15. 3-oxoacyl-[acyl-carrier-protein] synthase (n-C18:0), EC 2.3.1.41
   H+ + Malonyl-[acyl-carrier protein] + Palmitoyl-ACP (n-C16:0ACP) -> 3-Oxooctadecanoyl-[acyl-carrier protein] + Acyl carrier protein + CO2  (cytosol)
   Genes: WP_035946102.1 or WP_052117406.1

16. 3-oxoacyl-[acyl-carrier-protein] reductase (n-C18:0), EC 1.1.1.100
   3-Oxooctadecanoyl-[acyl-carrier protein] + H+ + Nicotinamide adenine dinucleotide phosphate - reduced <-> (R)-3-Hydroxyoctadecanoyl-[acyl-carrier protein] + Nicotinamide adenine dinucleotide phosphate  (cytosol)
   Genes: WP_035945523.1 or WP_035947212.1 or WP_035947580.1 or WP_035950247.1

17. 3-hydroxyacyl-[acyl-carrier-protein] dehydratase (n-C18:0), EC 4.2.1.61
   (R)-3-Hydroxyoctadecanoyl-[acyl-carrier protein] -> H2O + Trans-octadec-2-enoyl-[acyl-carrier protein]  (cytosol)

18. Enoyl-[acyl-carrier-protein] reductase (NADH) (n-C18:0), EC 1.3.1.9
   H+ + Nicotinamide adenine dinucleotide - reduced + Trans-octadec-2-enoyl-[acyl-carrier protein] -> Nicotinamide adenine dinucleotide + Octadecanoyl-ACP (n-C18:0ACP)  (cytosol)

19. Acyl-[acyl-carrier-protein] synthetase  (n-C14:1), EC 6.2.1.20
   Acyl carrier protein + ATP + Tetradecenoate (n-C14:1) -> AMP + Diphosphate + Cis-tetradec-7-enoyl-[acyl-carrier protein] (n-C14:1)  (cytosol)

20. 3-oxoacyl-[acyl-carrier-protein] synthase (n-C16:1), EC 2.3.1.41
   H+ + Malonyl-[acyl-carrier protein] + Cis-tetradec-7-enoyl-[acyl-carrier protein] (n-C14:1) -> 3-oxo-cis-palm-9-eoyl-[acyl-carrier protein] + Acyl carrier protein + CO2  (cytosol)
   Genes: WP_035946102.1 or WP_052117406.1

21. 3-oxoacyl-[acyl-carrier-protein] reductase (n-C16:1), EC 1.1.1.100
   3-oxo-cis-palm-9-eoyl-[acyl-carrier protein] + H+ + Nicotinamide adenine dinucleotide phosphate - reduced -> (R)-3-hydroxy-cis-palm-9-eoyl-[acyl-carrier protein] + Nicotinamide adenine dinucleotide phosphate  (cytosol)
   Genes: WP_035945523.1 or WP_035947212.1 or WP_035947580.1 or WP_035950247.1

22. 3-hydroxyacyl-[acyl-carrier-protein] dehydratase (n-C16:1), EC 4.2.1.61
   (R)-3-hydroxy-cis-palm-9-eoyl-[acyl-carrier protein] -> H2O + Trans-3-cis-9-palmitoleoyl-[acyl-carrier protein]  (cytosol)

23. Enoyl-[acyl-carrier-protein] reductase (NADPH) (n-C16:1), EC 1.3.1.10
   H+ + Nicotinamide adenine dinucleotide phosphate - reduced + Trans-3-cis-9-palmitoleoyl-[acyl-carrier protein] -> Cis-hexadec-9-enoyl-[acyl-carrier protein] (n-C16:1) + Nicotinamide adenine dinucleotide phosphate  (cytosol)

24. 3-oxoacyl-[acyl-carrier-protein] synthase (n-C18:1), EC 2.3.1.179
   H+ + Cis-hexadec-9-enoyl-[acyl-carrier protein] (n-C16:1) + Malonyl-[acyl-carrier protein] -> 3-oxo-cis-vacc-11-enoyl-[acyl-carrier protein] + Acyl carrier protein + CO2  (cytosol)
   Genes: WP_035946102.1 or WP_052117406.1

25. 3-oxoacyl-[acyl-carrier-protein] reductase (n-C18:1), EC 1.1.1.100
   3-oxo-cis-vacc-11-enoyl-[acyl-carrier protein] + H+ + Nicotinamide adenine dinucleotide phosphate - reduced -> (R)-3-hydroxy-cis-vacc-11-enoyl-[acyl-carrier protein] + Nicotinamide adenine dinucleotide phosphate  (cytosol)
   Genes: WP_035945523.1 or WP_035947212.1 or WP_035947580.1 or WP_035950247.1

26. 3-hydroxyacyl-[acyl-carrier-protein] dehydratase (n-C18:1), EC 4.2.1.61
   (R)-3-hydroxy-cis-vacc-11-enoyl-[acyl-carrier protein] -> H2O + Trans-3-cis-11-vacceoyl-[acyl-carrier protein]  (cytosol)

27. Enoyl-[acyl-carrier-protein] reductase (NADH) (n-C18:1), EC 1.3.1.9
   H+ + Nicotinamide adenine dinucleotide - reduced + Trans-3-cis-11-vacceoyl-[acyl-carrier protein] -> Nicotinamide adenine dinucleotide + Cis-octadec-11-enoyl-[acyl-carrier protein] (n-C18:1)  (cytosol)

28. Acyl-[acyl-carrier-protein] synthetase  (n-C16:0), EC 6.2.1.20
   Acyl carrier protein + ATP + Hexadecanoate (n-C16:0) -> AMP + Palmitoyl-ACP (n-C16:0ACP) + Diphosphate  (cytosol)

29. Acyl-[acyl-carrier-protein] synthetase  (n-C12:0), EC 6.2.1.
   Acyl carrier protein + ATP + Dodecanoate (n-C12:0) -> AMP + Dodecanoyl-ACP (n-C12:0ACP) + Diphosphate  (cytosol)

30. 3-oxoacyl-[acyl-carrier-protein] synthase (n-C14:0), EC 2.3.1.86
   Dodecanoyl-ACP (n-C12:0ACP) + H+ + Malonyl-[acyl-carrier protein] -> 3-Oxotetradecanoyl-[acyl-carrier protein] + Acyl carrier protein + CO2  (cytosol)
   Genes: WP_035946102.1 or WP_052117406.1

31. 3-oxoacyl-[acyl-carrier-protein] reductase (n-C14:0), EC 2.3.1.86
   3-Oxotetradecanoyl-[acyl-carrier protein] + H+ + Nicotinamide adenine dinucleotide phosphate - reduced <-> (R)-3-Hydroxytetradecanoyl-[acyl-carrier protein] + Nicotinamide adenine dinucleotide phosphate  (cytosol)
   Genes: WP_035945523.1 or WP_035947212.1 or WP_035947580.1 or WP_035950247.1

32. Acyl-[acyl-carrier-protein] synthetase  (n-C10:0), EC 6.2.1.20
   Acyl carrier protein + ATP + Decanoate (n-C10:0) -> AMP + Decanoyl-ACP (n-C10:0ACP) + Diphosphate  (cytosol)

33. 3-oxoacyl-[acyl-carrier-protein] synthase (n-C12:0), EC 2.3.1.86
   Decanoyl-ACP (n-C10:0ACP) + H+ + Malonyl-[acyl-carrier protein] -> 3-Oxododecanoyl-[acyl-carrier protein] + Acyl carrier protein + CO2  (cytosol)
   Genes: WP_035946102.1 or WP_052117406.1

34. 3-oxoacyl-[acyl-carrier-protein] reductase (n-C12:0), EC 2.3.1.86
   3-Oxododecanoyl-[acyl-carrier protein] + H+ + Nicotinamide adenine dinucleotide phosphate - reduced <-> (R)-3-Hydroxydodecanoyl-[acyl-carrier protein] + Nicotinamide adenine dinucleotide phosphate  (cytosol)
   Genes: WP_035945523.1 or WP_035947212.1 or WP_035947580.1 or WP_035950247.1

35. Acyl-[acyl-carrier-protein] synthetase  (n-C8:0), EC 6.2.1.
   Acyl carrier protein + ATP + Octanoate (n-C8:0) -> AMP + Octanoyl-ACP (n-C8:0ACP) + Diphosphate  (cytosol)

36. 3-oxoacyl-[acyl-carrier-protein] synthase (n-C10:0), EC 2.3.1.86
   H+ + Malonyl-[acyl-carrier protein] + Octanoyl-ACP (n-C8:0ACP) -> 3-Oxodecanoyl-[acyl-carrier protein] + Acyl carrier protein + CO2  (cytosol)
   Genes: WP_035946102.1 or WP_052117406.1

37. 3-oxoacyl-[acyl-carrier-protein] reductase (n-C10:0), EC 2.3.1.86
   3-Oxodecanoyl-[acyl-carrier protein] + H+ + Nicotinamide adenine dinucleotide phosphate - reduced <-> (R)-3-Hydroxydecanoyl-[acyl-carrier protein] + Nicotinamide adenine dinucleotide phosphate  (cytosol)
   Genes: WP_035945523.1 or WP_035947212.1 or WP_035947580.1 or WP_035950247.1

38. 3-hydroxyacyl-[acyl-carrier-protein] dehydratase (n-C10:0), EC 4.2.1.59
   (R)-3-Hydroxydecanoyl-[acyl-carrier protein] -> H2O + Trans-Dec-2-enoyl-[acyl-carrier protein]  (cytosol)

39. Trans-2-decenoyl-ACP isomerase
   Trans-Dec-2-enoyl-[acyl-carrier protein] <-> Cis-dec-3-enoyl-[acyl-carrier protein] (n-C10:1)  (cytosol)

40. 3-oxoacyl-[acyl-carrier-protein] synthase (n-C12:1), EC 2.3.1.41
   Cis-dec-3-enoyl-[acyl-carrier protein] (n-C10:1) + H+ + Malonyl-[acyl-carrier protein] -> 3-oxo-cis-dodec-5-enoyl-[acyl-carrier protein] + Acyl carrier protein + CO2  (cytosol)
   Genes: WP_035946102.1 or WP_052117406.1

41. 3-oxoacyl-[acyl-carrier-protein] reductase (n-C12:1), EC 1.1.1.100
   3-oxo-cis-dodec-5-enoyl-[acyl-carrier protein] + H+ + Nicotinamide adenine dinucleotide phosphate - reduced -> (R)-3-hydroxy-cis-dodec-5-enoyl-[acyl-carrier protein] + Nicotinamide adenine dinucleotide phosphate  (cytosol)
   Genes: WP_035945523.1 or WP_035947212.1 or WP_035947580.1 or WP_035950247.1

42. 3-hydroxyacyl-[acyl-carrier-protein] dehydratase (n-C12:1), EC 4.2.1.61
   (R)-3-hydroxy-cis-dodec-5-enoyl-[acyl-carrier protein] -> H2O + Trans-3-cis-5-dodecenoyl-[acyl-carrier protein]  (cytosol)

43. Enoyl-[acyl-carrier-protein] reductase (NADH) (n-C12:1), EC 1.3.1.9
   H+ + Nicotinamide adenine dinucleotide - reduced + Trans-3-cis-5-dodecenoyl-[acyl-carrier protein] -> Cis-dodec-5-enoyl-[acyl-carrier protein] (n-C12:1) + Nicotinamide adenine dinucleotide  (cytosol)

44. 3-oxoacyl-[acyl-carrier-protein] synthase (n-C14:1), EC 2.3.1.41
   Cis-dodec-5-enoyl-[acyl-carrier protein] (n-C12:1) + H+ + Malonyl-[acyl-carrier protein] -> 3-oxo-cis-myristol-7-eoyl-[acyl-carrier protein] + Acyl carrier protein + CO2  (cytosol)
   Genes: WP_035946102.1 or WP_052117406.1

45. 3-oxoacyl-[acyl-carrier-protein] reductase (n-C14:1), EC 1.1.1.100
   3-oxo-cis-myristol-7-eoyl-[acyl-carrier protein] + H+ + Nicotinamide adenine dinucleotide phosphate - reduced -> (R)-3-hydroxy-cis-myristol-7-eoyl-[acyl-carrier protein] + Nicotinamide adenine dinucleotide phosphate  (cytosol)
   Genes: WP_035945523.1 or WP_035947212.1 or WP_035947580.1 or WP_035950247.1

46. 3-hydroxyacyl-[acyl-carrier-protein] dehydratase (n-C14:1), EC 4.2.1.61
   (R)-3-hydroxy-cis-myristol-7-eoyl-[acyl-carrier protein] -> H2O + Trans-3-cis-7-myristoleoyl-[acyl-carrier protein]  (cytosol)

47. Enoyl-[acyl-carrier-protein] reductase (NADPH) (n-C14:1), EC 1.3.1.10
   H+ + Nicotinamide adenine dinucleotide phosphate - reduced + Trans-3-cis-7-myristoleoyl-[acyl-carrier protein] -> Nicotinamide adenine dinucleotide phosphate + Cis-tetradec-7-enoyl-[acyl-carrier protein] (n-C14:1)  (cytosol)

48. D-alanine-D-alanine ligase (reversible), EC 6.3.2.4
   2 D-Alanine + ATP <-> ADP + D-Alanyl-D-alanine + H+ + Phosphate  (cytosol)
   Genes: WP_035951053.1

49. UDP-N-acetylmuramoyl-L-alanyl-D-glutamyl-meso-2,6-diaminopimeloyl-D-alanyl-D-alanine synthetase, EC 6.3.2.10
   D-Alanyl-D-alanine + ATP + UDP-N-acetylmuramoyl-L-alanyl-D-gamma-glutamyl-meso-2,6-diaminopimelate -> ADP + H+ + Phosphate + UDP-N-acetylmuramoyl-L-alanyl-D-glutamyl-meso-2,6-diaminopimeloyl-D-alanyl-D-alanine  (cytosol)
   Genes: WP_035949526.1

50. Phospho-N-acetylmuramoyl-pentapeptide-transferase (meso-2,6-diaminopimelate), EC 2.7.8.13
   Undecaprenyl phosphate + UDP-N-acetylmuramoyl-L-alanyl-D-glutamyl-meso-2,6-diaminopimeloyl-D-alanyl-D-alanine -> Undecaprenyl-diphospho-N-acetylmuramoyl-L-alanyl-D-glutamyl-meso-2,6-diaminopimeloyl-D-alanyl-D-alanine + UMP  (cytosol)
   Genes: WP_035949528.1

51. UDP-N-acetylglucosamine-N-acetylmuramyl-(pentapeptide)pyrophosphoryl-undecaprenol N-acetylglucosamine transferase, EC 2.4.1.227
   UDP-N-acetyl-D-glucosamine + Undecaprenyl-diphospho-N-acetylmuramoyl-L-alanyl-D-glutamyl-meso-2,6-diaminopimeloyl-D-alanyl-D-alanine -> H+ + Undecaprenyl-diphospho-N-acetylmuramoyl-(N-acetylglucosamine)-L-ala-D-glu-meso-2,6-diaminopimeloyl-D-ala-D-ala + UDP  (cytosol)
   Genes: WP_035949535.1

52. PBP substrate translocator
   Undecaprenyl-diphospho-N-acetylmuramoyl-(N-acetylglucosamine)-L-ala-D-glu-meso-2,6-diaminopimeloyl-D-ala-D-ala [cytosol] <-> Undecaprenyl-diphospho-N-acetylmuramoyl-(N-acetylglucosamine)-L-ala-D-glu-meso-2,6-diaminopimeloyl-D-ala-D-ala [extracellular space]
   Genes: WP_084100313.1

53. Fatty-acid-CoA ligase (decanoate transport via vectoral Co-A coupling)
   ATP [cytosol] + Coenzyme A [cytosol] + Decanoate (n-C10:0) [periplasm] + H+ [periplasm] -> AMP [cytosol] + Decanoyl-CoA (n-C10:0CoA) [cytosol] + H+ [cytosol] + Diphosphate [cytosol]
   Genes: WP_035945898.1

54. Fatty-acid-CoA thioesterase (decanoate), EC 3.1.2.2
   Decanoyl-CoA (n-C10:0CoA) + H2O -> Coenzyme A + Decanoate (n-C10:0) + H+  (cytosol)
   Genes: WP_035947210.1

55. Fatty-acid-CoA ligase (dodecanoate transport via vectoral Co-A coupling)
   ATP [cytosol] + Coenzyme A [cytosol] + Dodecanoate (n-C12:0) [periplasm] + H+ [periplasm] -> AMP [cytosol] + Dodecanoyl-CoA (n-C12:0CoA) [cytosol] + H+ [cytosol] + Diphosphate [cytosol]
   Genes: WP_035945898.1

56. Fatty-acid-CoA thioesterase (dodecanoate), EC 3.1.2.2
   Dodecanoyl-CoA (n-C12:0CoA) + H2O -> Coenzyme A + Dodecanoate (n-C12:0) + H+  (cytosol)
   Genes: WP_035947210.1

57. Fatty-acid-CoA ligase (tetradecanoate transport via vectoral Co-A coupling)
   ATP [cytosol] + Coenzyme A [cytosol] + H+ [periplasm] + Tetradecanoate (n-C14:0) [periplasm] -> AMP [cytosol] + H+ [cytosol] + Diphosphate [cytosol] + Tetradecanoyl-CoA (n-C14:0CoA) [cytosol]
   Genes: WP_035945898.1

58. Fatty-acid-CoA thioesterase (tetradecanoate), EC 3.1.2.2
   H2O + Tetradecanoyl-CoA (n-C14:0CoA) -> Coenzyme A + H+ + Tetradecanoate (n-C14:0)  (cytosol)
   Genes: WP_035947210.1 or WP_052116903.1

59. Fatty-acid-CoA ligase (tetradecenoate transport via vectoral Co-A coupling)
   ATP [cytosol] + Coenzyme A [cytosol] + H+ [periplasm] + Tetradecenoate (n-C14:1) [periplasm] -> AMP [cytosol] + H+ [cytosol] + Diphosphate [cytosol] + Tetradecenoyl-CoA (n-C14:1CoA) [cytosol]
   Genes: WP_035945898.1

60. Fatty-acid-CoA thioesterase (tetradecenoate)
   H2O + Tetradecenoyl-CoA (n-C14:1CoA) -> Coenzyme A + H+ + Tetradecenoate (n-C14:1)  (cytosol)
   Genes: WP_035947210.1

61. Fatty-acid-CoA ligase (hexadecanoate transport via vectoral Co-A coupling)
   ATP [cytosol] + Coenzyme A [cytosol] + H+ [periplasm] + Hexadecanoate (n-C16:0) [periplasm] -> AMP [cytosol] + H+ [cytosol] + Palmitoyl-CoA (n-C16:0CoA) [cytosol] + Diphosphate [cytosol]
   Genes: WP_035945898.1

62. Fatty-acid-CoA thioesterase (hexadecanoate), EC 3.1.2.22
   H2O + Palmitoyl-CoA (n-C16:0CoA) -> Coenzyme A + H+ + Hexadecanoate (n-C16:0)  (cytosol)
   Genes: WP_035947210.1 or WP_052116903.1

63. Fatty-acid-CoA ligase (hexadecenoate transport via vectoral Co-A coupling)
   ATP [cytosol] + Coenzyme A [cytosol] + H+ [periplasm] + Hexadecenoate (n-C16:1) [periplasm] -> AMP [cytosol] + H+ [cytosol] + Hexadecenoyl-CoA (n-C16:1CoA) [cytosol] + Diphosphate [cytosol]
   Genes: WP_035945898.1

64. Fatty-acid-CoA thioesterase (hexadecenoate)
   H2O + Hexadecenoyl-CoA (n-C16:1CoA) -> Coenzyme A + H+ + Hexadecenoate (n-C16:1)  (cytosol)
   Genes: WP_035947210.1 or WP_052116903.1

65. Fatty-acid-CoA ligase (octadecanoate transport via vectoral Co-A coupling)
   ATP [cytosol] + Coenzyme A [cytosol] + H+ [periplasm] + Octadecanoate (n-C18:0) [periplasm] -> AMP [cytosol] + H+ [cytosol] + Diphosphate [cytosol] + Stearoyl-CoA (n-C18:0CoA) [cytosol]
   Genes: WP_035945898.1

66. Fatty-acid-CoA thioesterase (octadecanoate), EC 3.1.2.2
   H2O + Stearoyl-CoA (n-C18:0CoA) -> Coenzyme A + H+ + Octadecanoate (n-C18:0)  (cytosol)
   Genes: WP_035947210.1

67. Fatty-acid-CoA ligase (octadecenoate transport via vectoral Co-A coupling)
   ATP [cytosol] + Coenzyme A [cytosol] + H+ [periplasm] + Octadecenoate (n-C18:1) [periplasm] -> AMP [cytosol] + H+ [cytosol] + Octadecenoyl-CoA (n-C18:1CoA) [cytosol] + Diphosphate [cytosol]
   Genes: WP_035945898.1

68. Fatty-acid-CoA thioesterase (octadecenoate)
   H2O + Octadecenoyl-CoA (n-C18:1CoA) -> Coenzyme A + H+ + Octadecenoate (n-C18:1)  (cytosol)
   Genes: WP_035947210.1

69. Fatty-acid-CoA ligase (hexanoate transport via vectoral Co-A coupling)
   ATP [cytosol] + Coenzyme A [cytosol] + H+ [periplasm] + Hexanoate (n-C6:0) [periplasm] -> AMP [cytosol] + H+ [cytosol] + Hexanoyl-CoA (n-C6:0CoA) [cytosol] + Diphosphate [cytosol]
   Genes: WP_035945898.1

70. Fatty-acid-CoA thioesterase (hexanoate)
   H2O + Hexanoyl-CoA (n-C6:0CoA) -> Coenzyme A + H+ + Hexanoate (n-C6:0)  (cytosol)
   Genes: WP_035947210.1

71. Fatty-acid-CoA ligase (octanoate transport via vectoral Co-A coupling)
   ATP [cytosol] + Coenzyme A [cytosol] + H+ [periplasm] + Octanoate (n-C8:0) [periplasm] -> AMP [cytosol] + H+ [cytosol] + Octanoyl-CoA (n-C8:0CoA) [cytosol] + Diphosphate [cytosol]
   Genes: WP_035945898.1

72. Fatty-acid-CoA thioesterase (octanoate)
   H2O + Octanoyl-CoA (n-C8:0CoA) -> Coenzyme A + H+ + Octanoate (n-C8:0)  (cytosol)
   Genes: WP_035947210.1

73. Glucosamine-1-phosphate N-acetyltransferase, EC 2.3.1.157
   Acetyl-CoA + D-Glucosamine 1-phosphate -> N-Acetyl-D-glucosamine 1-phosphate + Coenzyme A + H+  (cytosol)
   Genes: WP_035948666.1

74. UDP-N-acetylglucosamine diphosphorylase, EC 2.7.7.23
   N-Acetyl-D-glucosamine 1-phosphate + H+ + UTP -> Diphosphate + UDP-N-acetyl-D-glucosamine  (cytosol)
   Genes: WP_035948666.1

75. UDP-N-acetylglucosamine 1-carboxyvinyltransferase, EC 2.5.1.7
   Phosphoenolpyruvate + UDP-N-acetyl-D-glucosamine -> Phosphate + UDP-N-acetyl-3-O-(1-carboxyvinyl)-D-glucosamine  (cytosol)
   Genes: WP_035946672.1

76. UDP-N-acetylenolpyruvoylglucosamine reductase, EC 1.3.1.98
   H+ + Nicotinamide adenine dinucleotide phosphate - reduced + UDP-N-acetyl-3-O-(1-carboxyvinyl)-D-glucosamine -> Nicotinamide adenine dinucleotide phosphate + UDP-N-acetylmuramate  (cytosol)
   Genes: WP_035946911.1

77. UDP-N-acetylmuramoyl-L-alanine synthetase, EC 6.3.2.8
   L-Alanine + ATP + UDP-N-acetylmuramate -> ADP + H+ + Phosphate + UDP-N-acetylmuramoyl-L-alanine  (cytosol)
   Genes: WP_035949537.1

78. UDP-N-acetylmuramoyl-L-alanyl-D-glutamate synthetase, EC 6.3.2.9
   ATP + D-Glutamate + UDP-N-acetylmuramoyl-L-alanine -> ADP + H+ + Phosphate + UDP-N-acetylmuramoyl-L-alanyl-D-glutamate  (cytosol)
   Genes: WP_035949530.1

79. UDP-N-acetylmuramoyl-L-alanyl-D-glutamyl-meso-2,6-diaminopimelate synthetase, EC 6.3.2.13
   Meso-2,6-Diaminoheptanedioate + ATP + UDP-N-acetylmuramoyl-L-alanyl-D-glutamate -> ADP + H+ + Phosphate + UDP-N-acetylmuramoyl-L-alanyl-D-gamma-glutamyl-meso-2,6-diaminopimelate  (cytosol)
   Genes: WP_052117373.1

80. Alpha-D-glucose cytidylyltransferase, EC 2.7.7.33
   CTP + D-Glucose 1-phosphate + H+ <-> Diphosphate + CDP-glucose  (cytosol)

81. CDP glucose 4 6 dehydratase, EC 4.2.1.45
   CDP-glucose -> H2O + CDP-4-dehydro-6-deoxy-D-glucose  (cytosol)

82. CDP 4 dehydro 6 deoxyglucose reductase
   H+ + Nicotinamide adenine dinucleotide - reduced + CDP-4-dehydro-6-deoxy-D-glucose -> H2O + Nicotinamide adenine dinucleotide + CDP-4-dehydro-3-6-dideoxy-D-glucose  (cytosol)

83. CDP abequose synthase
   H+ + Nicotinamide adenine dinucleotide - reduced + CDP-4-dehydro-3-6-dideoxy-D-glucose -> Nicotinamide adenine dinucleotide + CDP-abequose  (cytosol)

84. Glucose-1-phosphate thymidylyltransferase, EC 2.7.7.24
   DTTP + D-Glucose 1-phosphate + H+ -> DTDPglucose + Diphosphate  (cytosol)
   Genes: WP_035946724.1

85. DTDPglucose 4,6-dehydratase, EC 4.2.1.46
   DTDPglucose -> DTDP-4-dehydro-6-deoxy-D-glucose + H2O  (cytosol)
   Genes: WP_035946726.1 or WP_035946742.1 or WP_035947664.1 or WP_035947737.1 or WP_035950394.1

86. DTDP-4-dehydrorhamnose 3,5-epimerase, EC 5.1.3.13
   DTDP-4-dehydro-6-deoxy-D-glucose -> DTDP-4-dehydro-6-deoxy-L-mannose  (cytosol)
   Genes: WP_035946723.1

87. DTDP-4-dehydrorhamnose reductase, EC 1.1.1.133
   DTDP-4-dehydro-6-deoxy-L-mannose + H+ + Nicotinamide adenine dinucleotide phosphate - reduced -> DTDP-L-rhamnose + Nicotinamide adenine dinucleotide phosphate  (cytosol)
   Genes: WP_035946728.1

88. UTP-glucose-1-phosphate uridylyltransferase (irreversible), EC 2.7.7.9
   D-Glucose 1-phosphate + H+ + UTP -> Diphosphate + UDPglucose  (cytosol)
   Genes: WP_035948729.1

89. UDPglucose 6-dehydrogenase, EC 1.1.1.22
   H2O + 2 Nicotinamide adenine dinucleotide + UDPglucose -> 3 H+ + 2 Nicotinamide adenine dinucleotide - reduced + UDP-D-glucuronate  (cytosol)
   Genes: WP_035946754.1 or WP_035948447.1

90. Glutamine-fructose-6-phosphate transaminase, EC 2.6.1.16
   D-Fructose 6-phosphate + L-Glutamine -> D-Glucosamine 6-phosphate + L-Glutamate  (cytosol)
   Genes: WP_035947988.1 or WP_035949918.1

91. Phosphoglucosamine mutase, EC 5.4.2.10
   D-Glucosamine 1-phosphate <-> D-Glucosamine 6-phosphate  (cytosol)

92. Glutamate racemase, EC 5.1.1.3
   D-Glutamate <-> L-Glutamate  (cytosol)
   Genes: WP_052116995.1

93. Mannose-1-phosphate guanylyltransferase (GDP), EC 2.7.7.22
   GDP + H+ + D-Mannose 1-phosphate -> GDP-D-mannose + Phosphate  (cytosol)
   Genes: WP_035949343.1

94. Myo-inositol 1-phosphatase, EC 3.1.3.25
   H2O + 1D-myo-Inositol 1-phosphate -> Myo-Inositol + Phosphate  (cytosol)
   Genes: WP_035946633.1 or WP_084100771.1

95. O-antigen Acetyl-Transferase
   Acetyl-CoA + Undecaprenyl diphosphate galactose-rhamnose-mannose-abequose -> Coenzyme A + Undecaprenyl diphosphate galactose-rhamnose-mannose-abequose-acetyl  (cytosol)

96. Undecaprenyl-diphosphatase
   H2O + Undecaprenyl diphosphate -> H+ + Phosphate + Undecaprenyl phosphate  (cytosol)
   Genes: WP_084100526.1

97. Undecaprenyl phosphate 4-amino-4-deoxy L-arabinose synthase
   Undecaprenyl phosphate + Uridine 5''-diphospho-{beta}-4-deoxy-4-amino-L-arabinose -> Undecaprenyl phosphate-4-amino-4-deoxy-L-arabinose + UDP  (cytosol)
   Genes: WP_035948931.1 or WP_084100546.1

Subsystem: Cell Envelope Biosynthesis